Amino acid metabolism > degradation > branched-chain amino acid > leucine > hydroxymethylglutaryl-CoA lyase
Petunia axillaris, MapMan bin assignment (PLAZA 5.0)

Identifier: 4.2.7.5.2
Parent bin: Amino acid metabolism > degradation > branched-chain amino acid > leucine

Genes assigned to this bin (2):
- Peaxi162Scf00004g04126
- Peaxi162Scf00076g00329
